One subsystem of KBase model GCF_000025865.1, a genome-scale metabolic model of Methanohalophilus mahii DSM 5219: 4 reactions and 2 genes.
The model file names no subsystems; reactions are grouped by the subsystem or pathway that their identifiers have in BiGG, VMH, KEGG or MetaCyc, so a group may be only a fragment of its pathway.

1. Sedoheptulose 1,7-bisphosphate D-glyceraldehyde-3-phosphate-lyase, EC 4.1.2.-, 4.1.2.13
   Sedoheptulose 1,7-bisphosphate ⇌ Glycerone-phosphate + D-Erythrose4-phosphate  (cytosol)
   Genes: MMAH_RS01015
   KEGG R01829

2. 3-phospho-D-glycerate carboxy-lyase (dimerizing; D-ribulose-1,5-bisphosphate-forming), EC 4.1.1.39
   H2O + CO2 + D-Ribulose 1,5-bisphosphate ⇌ 2 H+ + 2 3-Phosphoglycerate  (cytosol)
   Genes: MMAH_RS04670
   KEGG R00024

3. D-fructose-6-phosphate D-erythrose-4-phosphate-lyase (adding phosphate; acetyl-phosphate-forming), EC 4.1.2.22
   Phosphate + D-fructose-6-phosphate → H2O + Acetylphosphate + D-Erythrose4-phosphate  (cytosol)
   KEGG R00761

4. D-Fructose 6-phosphate:D-glyceraldehyde-3-phosphate glycolaldehyde transferase, EC 2.2.1.1
   D-fructose-6-phosphate + Glyceraldehyde3-phosphate → D-Xylulose5-phosphate + D-Erythrose4-phosphate  (cytosol)
   KEGG R01067

Subsystem: Carbon fixation in photosynthetic organisms